MapMan bin: DNA damage response > base excision repair (BER) > bifunctional DNA glycosylase/lyase (ROS1)
Species: Zea mays
Database: MapMan bin assignment (MapMan store resource 537)
Identifier: 14.5.4
Parent bin: DNA damage response > base excision repair (BER)

Genes assigned to this bin (2):
- LOC103630409 (Protein ROS1)
- LOC100280151 (uncharacterized LOC100280151)
